EMBL GEMs Henriciella litoralis DSM 22014: Methylglyoxal Metabolism
Organism: Henriciella litoralis DSM 22014
5 reactions and 7 genes.
The model file names no subsystems; reactions are grouped by the subsystem or pathway that their identifiers have in BiGG, VMH, KEGG or MetaCyc, so a group may be only a fragment of its pathway.

- H+ + D-Lactaldehyde + NADH <=> (R)-Propane-1,2-diol + NAD+ in the cytosol. Lacaldehyde reductase (R-propane-1,2-diol forming) (EC 1.1.1.77), encoded by WP_084420403.1.
- Dihydroxyacetone phosphate => Methylglyoxal + Phosphate in the cytosol. Methylglyoxal synthase (EC 4.2.3.3), spontaneous (no gene).
- H+ + Methylglyoxal + NADPH => Acetol + NADP+ in the cytosol. Aldose reductase (methylglyoxal) (EC 1.1.1.-), encoded by WP_084417841.1.
- Reduced glutathione + Methylglyoxal => (R)-S-Lactoylglutathione in the cytosol. Lactoylglutathione lyase (EC 4.4.1.5), encoded by WP_084419912.1 or WP_084420686.1 or WP_084421794.1.
- H2O + (R)-S-Lactoylglutathione => Reduced glutathione + H+ + D-Lactate in the cytosol. Hydroxyacylglutathione hydrolase (EC 3.1.2.6), encoded by WP_084418046.1 or WP_084420745.1.